cis-vaccenate biosynthesis

Organism: Phaseolus vulgaris
Source: CommonbeanCyc enzyme list, placed on PMN pathways by enzyme name (computationally predicted pathway/genome database)

Identifier: PWY-5973
Synonyms: cis vaccenic acid acid biosynthesis
Pathway class: Unsaturated Fatty Acid Biosynthesis
Linked pathways: a palmitoleoyl-[acp] -> palmitoleate biosynthesis I (from (5Z)-dodec-5-enoate); a cis-vaccenoyl-[acp] -> CDP-diacylglycerol biosynthesis II
Evidence in the reference record: experimental

Summary (from the reference record of this pathway):
The only unsaturated fatty acids found in Escherichia coli, palmitoleate and cis-vaccenate, comprise about one-half the fatty acid content of the organism. The proportion of unsaturated fatty acids is known to increase in Escherichia coli with lower growth temperature, a phenomenon found in most organisms that provides a mechanism for adjusting the lipid phase transition of the membrane phospholipids to differing temperatures. β-ketoacyl-ACP synthase II is the only enzyme that can catalyze the conversion of palmitoleate to cis-vaccenate, and is believed to play a major role in the thermal regulation of fatty acid composition of the membrane phospholipids of Escherichia coli [PMID 6988423]. β-ketoacyl-ACP synthase II is one of three β-ketoacyl-ACP synthases (KAS) in Escherichia coli: β-ketoacyl-ACP synthase I, β-ketoacyl-ACP synthase II and β-ketoacyl-ACP synthase III, encoded by fabB, fabF and fabH, respectively. It has been shown that β-ketoacyl-ACP synthase II is more active at low temperatures (relative to the overall rate of fatty acid synthesis) than at high temperatures [PMID 7002930]. This relative increase results in the production of cis-vaccenate rather than palmitoleate. Furthermore, because the former (but not the later) can be incorporated into both positions of sn-glycerol 3-phosphate, the synthesis of diunsaturated phospholipids occurs and the thermotrophic phase transition of the membrane phospholipids is lowered [PMID 6988423]. Some plant species such as Asclepias syriaca and Dolichandra unguis-cati (Doxantha unguis-cati L.) produce relatively high levels of palmitoleate and cis-vaccenate in their seed oils. The plastidal synthesis of cis-vaccenate from palmitoleate via KASII is thought to be similar to that of the Escherichia coli pathway (in [PMID 20943853]). KAS II enzymes (EC 2.3.1.179) have been characterized in Brassica napus [PMID 11442062] and Spinacia oleracea [PMID 6756317], and a NADH-dependent enoyl-ACP reductase (EC 1.3.1.9) has been characterized in these and several other plant species [PMID 6756317, 1912503, 7075600, 7125663].

Reactions in order:
1. a palmitoleoyl-[acp] + a malonyl-[acp] + H+ => an (11Z)-3-oxooctadec-11-enoyl-[acp] + CO2 + a soluble [acyl-carrier protein] (EC 2.3.1.179; 2.3.1.179-RXN)
   enzyme: 3-oxo-cis-vaccenoyl-[acp] synthase, encoded by Phvul.003G128700
2. an (11Z)-3-oxooctadec-11-enoyl-[acp] + NADPH + H+ => a (3R,11Z)-3-hydroxyoctadec-11-enoyl-[acp] + NADP+ (EC 1.1.1.100; RXN-9556)
   no enzyme is linked to this step in the database
3. a (3R,11Z)-3-hydroxyoctadec-11-enoyl-[acp] => a (2E,11Z)-octadeca-2,11-dienoyl-[acp] + H2O (EC 4.2.1.59; RXN-9557)
   no enzyme is linked to this step in the database
4. a (2E,11Z)-octadeca-2,11-dienoyl-[acp] + NADH + H+ => a cis-vaccenoyl-[acp] + NAD+ (EC 1.3.1.9; RXN-9558)
   no enzyme is linked to this step in the database
5. a cis-vaccenoyl-[acp] + H2O => cis-vaccenate + a soluble [acyl-carrier protein] + H+ (EC 3.1.2.14; RXN-9555; location: periplasm (sensu Gram-negative Bacteria), cytosol)
   no enzyme is linked to this step in the database

Genes (1): Phvul.003G128700
